Tetrahydrofolylpolyglutamate biosynthesis in Oreochromis niloticus

Class: Cofactor biosynthesis. Proteins placed by automatic annotation (unreviewed entries).

Member: tetrahydrofolate synthase (EC 6.3.2.17). Genes: fpgs (I3K406), LOC100705922 (A0A669BG35)
  (6S)-5,6,7,8-tetrahydrofolyl-(gamma-L-Glu)(n) + L-glutamate + ATP = (6S)-5,6,7,8-tetrahydrofolyl-(gamma-L-Glu)(n+1) + ADP + phosphate + H(+) [RHEA:10580]
